Organism: Physcomitrium patens
Source: MapMan bin assignment (MapMan store resource 542)

Genes assigned to this bin (2):
- pp3c8_17140v3.1
- pp3c24_11690v3.1

MapMan bin: Photosynthesis > photophosphorylation > cyclic electron flow > PGR5-PGRL1 complex > component PGR5
Identifier: 1.1.6.1.1
Parent bin: Photosynthesis > photophosphorylation > cyclic electron flow > PGR5-PGRL1 complex
